# Peroxisome - Eutypa lata
KEGG pathway ela04146
Organism: Eutypa lata (Eukaryotes > Fungi > Ascomycetes > Sordariomycetes)
Derived from the reference map by orthology, which does not show that the pathway is active here.
Only part of this genome's gene assignments is listed here.
Class: Cellular Processes > Transport and catabolism

Genes:
- UCREL1_8502: putative isocitrate dehydrogenase protein [K00031; EC 1.1.1.42]
- UCREL1_7929: putative xanthine dehydrogenase protein [K00106; EC 1.17.1.4, 1.17.3.2]
- UCREL1_10025: putative acyl- oxidase protein [K00232; EC 1.3.3.6]
- UCREL1_4033: putative acyl- oxidase protein [K00232; EC 1.3.3.6]
- UCREL1_11223: putative fad dependent protein [K00273; EC 1.4.3.3]
- UCREL1_3739: putative d-amino-acid oxidase protein [K00273; EC 1.4.3.3]
- UCREL1_4261: putative d-amino acid protein [K00273; EC 1.4.3.3]
- UCREL1_8274: putative fad dependent oxidoreductase protein [K00273; EC 1.4.3.3]
- UCREL1_8453: putative fad dependent oxidoreductase superfamily protein [K00273; EC 1.4.3.3]
- UCREL1_1042: putative fructosyl amino acid oxidase protein [K00306; EC 1.5.3.1, 1.5.3.7]
- UCREL1_11679: putative fructosyl-amino acid oxidase protein [K00306; EC 1.5.3.1, 1.5.3.7]
- UCREL1_163: putative sarcosine oxidase protein [K00306; EC 1.5.3.1, 1.5.3.7]
- UCREL1_2030: putative glycine d-amino acid deaminating protein [K00306; EC 1.5.3.1, 1.5.3.7]
- UCREL1_3005: putative sarcosine oxidase protein [K00306; EC 1.5.3.1, 1.5.3.7]
- UCREL1_3497: putative fad dependent oxidoreductase protein [K00306; EC 1.5.3.1, 1.5.3.7]
- UCREL1_5977: putative fad dependent oxidoreductase protein [K00306; EC 1.5.3.1, 1.5.3.7]
- UCREL1_7667: putative fructosyl peptide oxidase protein [K00306; EC 1.5.3.1, 1.5.3.7]
- UCREL1_9794: putative fructosyl amine:oxygen oxidoreductase protein [K00306; EC 1.5.3.1, 1.5.3.7]
- UCREL1_4246: putative phytanoyl- hydroxylase protein [K00477; EC 1.14.11.18]
- UCREL1_4661: putative phytanoyl- dioxygenase protein [K00477; EC 1.14.11.18]
- UCREL1_1051: putative carnitine acetyl transferase protein [K00624; EC 2.3.1.7]
- UCREL1_11379: putative carnitine acetyl transferase protein [K00624; EC 2.3.1.7]
- UCREL1_265: putative alanine-glyoxylate aminotransferase protein [K00830; EC 2.6.1.44, 2.6.1.45, 2.6.1.51]
- UCREL1_3996: putative mevalonate kinase protein [K00869; EC 2.7.1.36]
- UCREL1_1235: putative hydroxymethylglutaryl- lyase protein [K01640; EC 4.1.3.4]
- UCREL1_384: putative alpha-methylacyl- racemase protein [K01796; EC 5.1.99.4]
- UCREL1_1059: putative long-chain-fatty-acid- ligase 1 protein [K01897; EC 6.2.1.3]
- UCREL1_11813: putative long-chain-fatty-acid- ligase protein [K01897; EC 6.2.1.3]
- UCREL1_2111: putative amp-binding enzyme protein [K01897; EC 6.2.1.3]
- UCREL1_4191: putative nadh pyrophosphatase protein [K03426; EC 3.6.1.22]
- UCREL1_2919: putative catalase 3 protein [K03781; EC 1.11.1.6]
- UCREL1_6223: putative catalase 1 protein [K03781; EC 1.11.1.6]
- UCREL1_10864: putative superoxide dismutase protein [K04564; EC 1.15.1.1]
- UCREL1_1175: putative superoxide dismutase protein [K04564; EC 1.15.1.1]
- UCREL1_2409: putative superoxide dismutase protein [K04564; EC 1.15.1.1]
- UCREL1_510: putative superoxide dismutase protein [K04564; EC 1.15.1.1]
- UCREL1_6096: putative superoxide dismutase protein [K04565; EC 1.15.1.1]
- UCREL1_10823: putative peroxisomal biogenesis factor 2 protein [K06664; EC 2.3.2.27, 2.3.2.36]
- UCREL1_10554: putative 3-ketoacyl- thiolase protein [K07513; EC 2.3.1.16]
- UCREL1_2946: putative 3-ketoacyl- thiolase a protein [K07513; EC 2.3.1.16]
- UCREL1_908: putative 3-ketoacyl- thiolase protein [K07513; EC 2.3.1.16]
- UCREL1_10468: putative epoxide hydrolase protein [K08726; EC 3.3.2.10, 3.1.3.76]
- UCREL1_2213: putative epoxide hydrolase protein [K08726; EC 3.3.2.10, 3.1.3.76]
- UCREL1_3351: putative epoxide hydrolase protein [K08726; EC 3.3.2.10, 3.1.3.76]
- UCREL1_9854: putative epoxide hydrolase protein [K08726; EC 3.3.2.10, 3.1.3.76]
- UCREL1_7466: putative sterol carrier protein [K08764; EC 2.3.1.176]
- UCREL1_3199: putative tsa family protein [K11187; EC 1.11.1.24]
- UCREL1_10073: putative fmn-dependent dehydrogenase family protein [K11517; EC 1.1.3.15]
- UCREL1_9968: putative delta()-delta()-dienoyl- isomerase protein [K12663; EC 5.3.3.21]
- UCREL1_8151: putative sporulation protein sps19 protein [K13237; EC 1.3.1.124]
- UCREL1_4324: putative peroxisomal -enoyl- isomerase protein [K13239; EC 5.3.3.8]
- UCREL1_4444: putative vacuolar membrane protein [K13348]
- UCREL1_10214: putative peroxisomal membrane protein 4 protein [K13350]
- UCREL1_5936: putative peroxisomal biogenesis factor 11 protein [K13352]
- UCREL1_1470: putative peroxisomal adenine nucleotide transporter 1 protein [K13354]
- UCREL1_5521: putative peroxisomal membrane protein pmp47a protein [K13354]
- UCREL1_5789: putative peroxisomal adenine nucleotide transporter 1 protein [K13354]
- UCREL1_4478: putative peroxisomal abc transporter protein [K15628; EC 7.6.2.4]
- UCREL1_97: putative atp-binding cassette protein [K15628; EC 7.6.2.4]
